# Protein export - Cellulomonas wangleii
KEGG pathway cwan03060
Organism: Cellulomonas wangleii (Prokaryotes > Bacteria > Actinomycetota > Cellulomonas)
Genes are placed on KEGG's reference pathway by orthology. The organism may not use every step.
Class: Genetic Information Processing > Folding, sorting and degradation

Genes
- secY (KG103_13260): preprotein translocase subunit SecY [K03076]
- secE (KG103_13505): preprotein translocase subunit SecE [K03073]
- secG (KG103_09850): preprotein translocase subunit SecG [K03075]
- secD (KG103_09150): protein translocase subunit SecD [K03072]
- secF (KG103_09155): protein translocase subunit SecF [K03074]
- yidC (KG103_18655): membrane protein insertase YidC [K03217]
- secA (KG103_11770): preprotein translocase subunit SecA [K03070; EC 7.4.2.8]
- ffh (KG103_07405): signal recognition particle protein [K03106; EC 3.6.5.4]
- ffs (KG103_16155): signal recognition particle sRNA small type [K01983]
- ftsY (KG103_07385): signal recognition particle-docking protein FtsY [K03110]
- tatC (KG103_09500): twin-arginine translocase subunit TatC [K03118]
- lepB (KG103_07445): signal peptidase I [K03100; EC 3.4.21.89]
- lspA (KG103_08075): signal peptidase II [K03101; EC 3.4.23.36]
- KG103_13280: signal peptidase I [K13280; EC 3.4.21.89]
- KG103_13310: signal peptidase I [K13280; EC 3.4.21.89]
- KG103_14320: signal peptidase I [K13280; EC 3.4.21.89]
